(R)-mevalonate biosynthesis in Chloropsis cyanopogon

Class: Metabolic intermediate biosynthesis. Proteins placed by automatic annotation (unreviewed entries).

Sub-pathway: (R)-mevalonate from acetyl-CoA
Step 2 of 3: hydroxymethylglutaryl-CoA synthase (EC 2.3.3.10). Genes: Hmgcs1 (CHLCYA_R06308, A0A852ALT6), Hmgcs2 (CHLCYA_R04389, A0A852BMQ7)
  acetoacetyl-CoA + acetyl-CoA + H2O = (3S)-3-hydroxy-3-methylglutaryl-CoA + CoA + H(+) [RHEA:10188]
